Organism: Actinoplanes awajinensis subsp. mycoplanecinus. Proteins placed by automatic annotation (unreviewed entries).

Member: glucose-1-phosphate adenylyltransferase (EC 2.7.7.27). Genes: glgC (ADL15_11500, A0A0X3UYP5)
  alpha-D-glucose 1-phosphate + ATP + H(+) = ADP-alpha-D-glucose + diphosphate [RHEA:12120]
Member: maltokinase (EC 2.7.1.175). Genes: ADL15_25595 (A0A101JND0)
  D-maltose + ATP = alpha-maltose 1-phosphate + ADP + H(+) [RHEA:31915]
Other members. Genes: glgB (ADL15_25600, A0A101JNH0)

Pathway: glycogen biosynthesis (glycan biosynthesis) in Actinoplanes awajinensis subsp. mycoplanecinus.
